Organism: Actinidia chinensis var. chinensis. Proteins placed by automatic annotation (unreviewed entries).

Member: tRNA 4-demethylwyosine synthase (AdoMet-dependent) (EC 4.1.3.44). Genes: CEY00_Acc23657 (A0A2R6PZV2), CEY00_Acc04638 (A0A2R6RMW3)
  N(1)-methylguanosine(37) in tRNA(Phe) + pyruvate + S-adenosyl-L-methionine = 4-demethylwyosine(37) in tRNA(Phe) + 5'-deoxyadenosine + L-methionine + CO2 + H2O [RHEA:36347]
Member: tRNA(Phe) 7-[(3-amino-3-carboxypropyl)-4-demethylwyosine(37)-N(4)]-methyltransferase (EC 2.1.1.282); tRNA(Phe) (4-demethylwyosine(37)-C(7)) aminocarboxypropyltransferase (EC 2.5.1.114). Genes: CEY00_Acc09752 (A0A2R6RBA1)
  4-demethyl-7-[(3S)-3-amino-3-carboxypropyl]wyosine(37) in tRNA(Phe) + S-adenosyl-L-methionine = 7-[(3S)-3-amino-3-carboxypropyl]wyosine(37) in tRNA(Phe) + S-adenosyl-L-homocysteine + H(+) [RHEA:36635]
  4-demethylwyosine(37) in tRNA(Phe) + S-adenosyl-L-methionine = 4-demethyl-7-[(3S)-3-amino-3-carboxypropyl]wyosine(37) in tRNA(Phe) + S-methyl-5'-thioadenosine + H(+) [RHEA:36355]

Pathway: wybutosine-tRNA(Phe) biosynthesis (trna modification) in Actinidia chinensis var. chinensis.
